Organism: Streptomyces angustmyceticus. Proteins placed by automatic annotation (unreviewed entries).

Sub-pathway: carbamoyl phosphate from L-arginine
Step 1 of 2: arginine deiminase (EC 3.5.3.6). Genes: arcA (San01_10140, A0A5J4L2D7)
  L-arginine + H2O = L-citrulline + NH4(+) [RHEA:19597]

Pathway: L-arginine degradation via ADI pathway (amino-acid degradation) in Streptomyces angustmyceticus.
